Lipid A biosynthesis in Erythrobacter litoralis HTCC2594

Genome GCF_000013005.1 (Alphaproteobacteria); 2 of 9 orthologous groups present.

- LpxA, Acyl-[acyl carrier protein]--UDP-N-acetylglucosamine O-acyltransferase (COG1043; EC 2.3.1.129): EL2594_RS13110 (WP_011415579.1, 213 aa)
- LpxD, UDP-3-O-[3-hydroxymyristoyl] glucosamine N-acyltransferase (COG1044; EC 2.3.1.191): EL2594_RS13070 (WP_011415571.1, 297 aa)
Not found in this genome: LpxC (COG0774), LpxB (COG0763), LpxK (COG1663), KdsA (COG2877), KdsB (COG1212), KdtA (COG1519), LpxP (COG1560)
